D-ribose degradation in Crateriforma conspicua

Class: Carbohydrate metabolism. Proteins placed by automatic annotation (unreviewed entries).

Sub-pathway: D-ribose 5-phosphate from beta-D-ribopyranose
Step 2 of 2: ribokinase (EC 2.7.1.15). Genes: rbsK (Pan14r_12530, A0A5C5Y2D2)
  D-ribose + ATP = D-ribose 5-phosphate + ADP + H(+) [RHEA:13697]
